Zosma88g00080 targets
Zostera marina, PlantRegMap

Method: promoter scan with the factor's binding motif, no further support

Genes with the motif in their promoter (209):
Zosma487g00090, Zosma41g00950, Zosma351g00150, Zosma106g00680, Zosma28g01170, Zosma91g00270, Zosma129g00270, Zosma256g00170, Zosma291g00100, Zosma26g01170, Zosma89g00900, Zosma68g00770, Zosma85g00170, Zosma17g00670, Zosma49g01170, Zosma128g00060, Zosma41g00320, Zosma216g00100, Zosma2g02880, Zosma122g00490, Zosma106g00120, Zosma105g00450, Zosma1g03220, Zosma121g00710, Zosma60g00350,
Zosma7g00820, Zosma216g00270, Zosma72g00720, Zosma215g00450, Zosma474g00040, Zosma104g00050, Zosma37g00650, Zosma74g01050, Zosma101g00270, Zosma10g01170, Zosma129g00290, Zosma258g00200, Zosma88g00590, Zosma7g00080, Zosma37g00450, Zosma33g00050, Zosma2g02780, Zosma82g00440, Zosma24g00470, Zosma60g00190, Zosma66g00370, Zosma57g00430, Zosma42g00400, Zosma91g00020, Zosma463g00030,
Zosma196g00370, Zosma317g00040, Zosma2g03430, Zosma1g01130, Zosma26g00920, Zosma63g00400, Zosma208g00020, Zosma25g00300, Zosma148g00390, Zosma8g01270, Zosma13g00660, Zosma225g00010, Zosma312g00060, Zosma53g00190, Zosma72g00490, Zosma8g01600, Zosma55g00350, Zosma50g00470, Zosma28g00200, Zosma144g00150, Zosma350g00110, Zosma61g00060, Zosma1g02420, Zosma207g00310, Zosma5g01230,
Zosma3g00730, Zosma171g00590, Zosma29g00340, Zosma2g00340, Zosma600g00010, Zosma48g00310, Zosma80g00230, Zosma7g01140, Zosma320g00030, Zosma256g00160, Zosma198g00220, Zosma27g00460, Zosma180g00320, Zosma83g00220, Zosma27g01320, Zosma22g00360, Zosma6g00100, Zosma267g00180, Zosma52g01080, Zosma178g00340, Zosma91g00600, Zosma207g00110, Zosma126g00070, Zosma38g00370, Zosma175g00100,
Zosma50g00780, Zosma25g01060, Zosma146g00240, Zosma23g00150, Zosma24g00910, Zosma81g00330, Zosma166g00040, Zosma35g00590, Zosma120g00150, Zosma91g00830, Zosma115g00350, Zosma37g01360, Zosma87g01030, Zosma46g00430, Zosma87g01020, Zosma6g01280, Zosma2g03420, Zosma317g00100, Zosma91g00040, Zosma1g02230, Zosma154g00370, Zosma2g02790, Zosma83g00270, Zosma42g00010, Zosma29g00350,
Zosma124g00320, Zosma87g00020, Zosma97g00120, Zosma5g02220, Zosma198g00080, Zosma192g00390, Zosma1g02520, Zosma305g00130, Zosma25g00520, Zosma70g00440, Zosma4g01630, Zosma3g00360, Zosma367g00040, Zosma367g00080, Zosma120g00290, Zosma105g00170, Zosma91g00260, Zosma30g00780, Zosma87g00330, Zosma91g00110, Zosma108g00390, Zosma20g00300, Zosma542g00050, Zosma151g00010, Zosma33g00140,
Zosma44g00780, Zosma39g00650, Zosma197g00190, Zosma2g01800, Zosma5g02540, Zosma56g01470, Zosma10g01770, Zosma67g00440, Zosma639g00010, Zosma25g01480, Zosma25g01410, Zosma371g00010, Zosma159g00300, Zosma97g00150, Zosma30g00670, Zosma8g00570, Zosma153g00010, Zosma354g00020, Zosma14g00210, Zosma22g00170, Zosma18g00560, Zosma52g00930, Zosma3g00060, Zosma317g00050, Zosma632g00010,
Zosma90g00290, Zosma37g01350, Zosma161g00800, Zosma55g00360, Zosma30g00360, Zosma17g00160, Zosma41g00270, Zosma162g00640, Zosma13g01300, Zosma59g00760, Zosma27g00440, Zosma3g00350, Zosma219g00100, Zosma19g00540, Zosma52g00530, Zosma28g01160, Zosma224g00360, Zosma2g02890, Zosma75g00420, Zosma48g00390, Zosma105g00440, Zosma16g01010, Zosma1g00550, Zosma3g01640, Zosma189g00290,
Zosma205g00040, Zosma5g00720, Zosma218g00080, Zosma95g00500, Zosma137g00170, Zosma262g00040, Zosma5g02530, Zosma313g00030, Zosma41g01060
